Glycine, serine and threonine metabolism - Acanthisitta chloris (rifleman)
KEGG pathway achl00260
Organism: Acanthisitta chloris (rifleman) (Eukaryotes > Animals > Birds > Passeriformes)
Derived from the reference map by orthology, which does not show that the pathway is active here.
Class: Metabolism > Amino acid metabolism

[Serine biosynthesis, glycerate-3P => serine (module M00020, complete in this genome)]
1) 3-Phospho-D-glycerate <=> 3-Phosphonooxypyruvate. 3-Phospho-D-glycerate + NAD+ <=> 3-Phosphonooxypyruvate + NADH + H+ (R01513, EC 1.1.1.95). Catalysed by D-3-phosphoglycerate dehydrogenase / 2-oxoglutarate reductase: PHGDH (103805295).
2) 3-Phosphonooxypyruvate <=> O-Phospho-L-serine. O-Phospho-L-serine + 2-Oxoglutarate <=> 3-Phosphonooxypyruvate + L-Glutamate (R04173, EC 2.6.1.52). Catalysed by phosphoserine aminotransferase: PSAT1 (103809048).
3) O-Phospho-L-serine => L-Serine. O-Phospho-L-serine + H2O <=> L-Serine + Orthophosphate (R00582, EC 3.1.3.3). Catalysed by phosphoserine phosphatase: PSPH (103805909).

[Betaine biosynthesis, choline => betaine (module M00555, complete in this genome)]
1) Choline => Betaine aldehyde. Choline + Acceptor <=> Betaine aldehyde + Reduced acceptor (R01025, EC 1.1.99.1). Catalysed by choline dehydrogenase: CHDH (103802710).
2) Betaine aldehyde => Betaine. Betaine aldehyde + NAD+ + H2O <=> Betaine + NADH + 2 H+ (R02565, EC 1.2.1.8). Catalysed by aldehyde dehydrogenase family 7 member A1: ALDH7A1 (103807113). Alternatively: Betaine aldehyde + NADP+ + H2O <=> Betaine + NADPH + 2 H+ (R02566, EC 1.2.1.8). Catalysed by aldehyde dehydrogenase family 7 member A1: ALDH7A1.

[Glycine cleavage system (module M00621, complete in this genome)]
1) Glycine + Lipoylprotein <=> [Protein]-S8-aminomethyldihydrolipoyllysine + CO2 (R03425, EC 1.4.4.2). Catalysed by glycine cleavage system P protein (glycine dehydrogenase): GLDC (103806511).
2) [Protein]-S8-aminomethyldihydrolipoyllysine + Tetrahydrofolate <=> Dihydrolipoylprotein + 5,10-Methylenetetrahydrofolate + Ammonia (R04125, EC 2.1.2.10). Catalysed by glycine cleavage system T protein (aminomethyltransferase): AMT (103807699).
3) Dihydrolipoylprotein => Lipoylprotein. Dihydrolipoylprotein + NAD+ <=> Lipoylprotein + NADH + H+ (R03815, EC 1.8.1.4). Catalysed by dihydrolipoyl dehydrogenase: DLD (103799818).
4) From the substrate of step 2: Glycine + Tetrahydrofolate => Ammonia + 5,10-Methylenetetrahydrofolate. Glycine + Tetrahydrofolate + NAD+ <=> 5,10-Methylenetetrahydrofolate + Ammonia + CO2 + NADH + H+ (R01221, EC 1.4.1.27). Catalysed by glycine cleavage system P protein (glycine dehydrogenase): GLDC; dihydrolipoyl dehydrogenase: DLD; glycine cleavage system T protein (aminomethyltransferase): AMT; glycine cleavage system H protein: GCSH (103797304).

[Betaine metabolism, animals, betaine => glycine (module M00974, complete in this genome)]
1) Betaine => N,N-Dimethylglycine. Betaine + L-Homocysteine <=> N,N-Dimethylglycine + L-Methionine (R02821, EC 2.1.1.5). Catalysed by betaine-homocysteine S-methyltransferase: 103810908.
2) N,N-Dimethylglycine => Sarcosine. N,N-Dimethylglycine + Tetrahydrofolate + Electron-transferring flavoprotein <=> Sarcosine + 5,10-Methylenetetrahydrofolate + Reduced electron-transferring flavoprotein (R01565, EC 1.5.8.4). Catalysed by dimethylglycine dehydrogenase: DMGDH (103804225).
3) Sarcosine => Glycine. Sarcosine + Tetrahydrofolate + Electron-transferring flavoprotein <=> Glycine + 5,10-Methylenetetrahydrofolate + Reduced electron-transferring flavoprotein (R00611, EC 1.5.8.3). Catalysed by sarcosine dehydrogenase: SARDH (103807317).

[Cysteine biosynthesis, homocysteine + serine => cysteine (module M00338, complete in this genome)]
1) L-Serine + L-Homocysteine => L-Cystathionine. L-Serine + L-Homocysteine <=> L-Cystathionine + H2O (R01290, EC 4.2.1.22). Catalysed by cystathionine beta-synthase: 103805711, 103805712.
2) L-Cystathionine <=> L-Cysteine. L-Cystathionine + H2O <=> L-Cysteine + Ammonia + 2-Oxobutanoate (R01001, EC 4.4.1.1). Catalysed by cystathionine gamma-lyase: CTH (103800224).

[Creatine pathway (module M00047, complete in this genome)]
1) L-Arginine => Guanidinoacetate. L-Arginine + Glycine <=> L-Ornithine + Guanidinoacetate (R00565, EC 2.1.4.1). Catalysed by glycine amidinotransferase: GATM (103810733).
2) Guanidinoacetate => Creatine. S-Adenosyl-L-methionine + Guanidinoacetate <=> S-Adenosyl-L-homocysteine + Creatine (R01883, EC 2.1.1.2). Catalysed by guanidinoacetate N-methyltransferase: GAMT (103803307).
3) Creatine => Phosphocreatine. ATP + Creatine <=> ADP + Phosphocreatine (R01881, EC 2.7.3.2). Catalysed by creatine kinase: 103802557, CKB (103810786).
4) Phosphocreatine => Creatinine. Phosphocreatine <=> Creatinine + Orthophosphate (R07420). Non-enzymatic.

[Betaine degradation, bacteria, betaine => pyruvate (module M00975, partly present)]
1) Betaine => N,N-Dimethylglycine. Reaction R13016. No gene is listed for this step.
2) N,N-Dimethylglycine => Sarcosine. Reaction R01565 (DMGDH), as in step 2 of module M00974.
3) Sarcosine => Glycine. Sarcosine + H2O + Oxygen <=> Glycine + Formaldehyde + Hydrogen peroxide (R00610, EC 1.5.3.1). Catalysed by sarcosine oxidase / L-pipecolate oxidase: PIPOX (103800142).
4) Glycine <=> L-Serine. 5,10-Methylenetetrahydrofolate + Glycine + H2O <=> Tetrahydrofolate + L-Serine (R00945, EC 2.1.2.1). Catalysed by glycine hydroxymethyltransferase: 103802928, SHMT1 (103803432).
5) L-Serine => Pyruvate. L-Serine <=> Pyruvate + Ammonia (R00220, EC 4.3.1.17, 4.3.1.19). Catalysed by threonine dehydratase: 103809219; L-serine/L-threonine ammonia-lyase: 103797579.

[Further reactions]
- Glycine => Glyoxylate. Glycine + H2O + Oxygen <=> Glyoxylate + Ammonia + Hydrogen peroxide (R00366, EC 1.4.3.3). Catalysed by D-amino-acid oxidase: DAO (103801530).
- Glycine <=> Sarcosine. S-Adenosyl-L-methionine + Glycine <=> S-Adenosyl-L-homocysteine + Sarcosine (R00367, EC 2.1.1.20). Catalysed by glycine N-methyltransferase: GNMT (103799528).
- Glycine <=> L-2-Amino-3-oxobutanoic acid. Acetyl-CoA + Glycine <=> CoA + L-2-Amino-3-oxobutanoic acid (R00371, EC 2.3.1.29). Catalysed by glycine C-acetyltransferase: GCAT (103805035).
- Aminoacetone => Methylglyoxal. Aminoacetone + H2O + Oxygen <=> Methylglyoxal + Ammonia + Hydrogen peroxide (R02529, EC 1.4.3.21, 1.4.3.4). Catalysed by monoamine oxidase: 103810781, 103810790; primary-amine oxidase: 103808801.
- Glycine <=> Glyoxylate. Glycine + 2-Oxoglutarate <=> Glyoxylate + L-Glutamate (R00372, EC 2.6.1.44). Catalysed by alanine-glyoxylate transaminase / (R)-3-amino-2-methylpropionate-pyruvate transaminase: AGXT2 (103798198); alanine-glyoxylate transaminase / serine-glyoxylate transaminase / serine-pyruvate transaminase: AGXT (103800770).
- Glycine => 5-Aminolevulinate. Succinyl-CoA + Glycine <=> 5-Aminolevulinate + CoA + CO2 (R00830, EC 2.3.1.37). Catalysed by 5-aminolevulinate synthase: ALAS1 (103802800).
- L-Threonine => 2-Oxobutanoate. L-Threonine <=> 2-Oxobutanoate + Ammonia (R00996, EC 4.3.1.19). Catalysed by threonine dehydratase: 103809219; L-serine/L-threonine ammonia-lyase: 103797579.
- L-Threonine => L-2-Amino-3-oxobutanoic acid. L-Threonine + NAD+ <=> L-2-Amino-3-oxobutanoic acid + NADH + H+ (R01465, EC 1.1.1.103). Catalysed by threonine 3-dehydrogenase: 103797787.
- L-Serine <=> Hydroxypyruvate. L-Serine + Pyruvate <=> Hydroxypyruvate + L-Alanine (R00585, EC 2.6.1.51). Catalysed by alanine-glyoxylate transaminase / serine-glyoxylate transaminase / serine-pyruvate transaminase: AGXT.
- L-Serine <=> Glycine. L-Serine + Glyoxylate <=> Hydroxypyruvate + Glycine (R00588, EC 2.6.1.45). Catalysed by alanine-glyoxylate transaminase / serine-glyoxylate transaminase / serine-pyruvate transaminase: AGXT.
- L-Serine <=> D-Serine (R00589, EC 5.1.1.18). Catalysed by serine racemase: SRR (103810848).
- D-Serine <=> Pyruvate. D-Serine <=> Pyruvate + Ammonia (R00221, EC 4.3.1.18). Catalysed by D-serine ammonia-lyase: 103811536.
- L-Serine => L-Cysteine. L-Serine + Hydrogen sulfide <=> L-Cysteine + H2O (R00891, EC 4.2.1.22). Catalysed by cystathionine beta-synthase: 103805711, 103805712.
- D-Glycerate => 2-Phospho-D-glycerate. D-Glycerate + ATP <=> 2-Phospho-D-glycerate + ADP (R08572, EC 2.7.1.165). Catalysed by glycerate 2-kinase: GLYCTK (103805828).
- 2-Phospho-D-glycerate <=> 3-Phospho-D-glycerate (R01518, EC 5.4.2.11). Catalysed by 2,3-bisphosphoglycerate-dependent phosphoglycerate mutase: PGAM1 (103811605); bisphosphoglycerate/phosphoglycerate mutase: BPGM (103809151).

[Modules complete in this genome]
- Serine biosynthesis, glycerate-3P => serine (M00020)
- Cysteine biosynthesis, homocysteine + serine => cysteine (M00338)
- Creatine pathway (M00047)
- Betaine biosynthesis, choline => betaine (M00555)
- Glycine cleavage system (M00621)
- Betaine metabolism, animals, betaine => glycine (M00974)
